Sesquiterpenoid and triterpenoid biosynthesis - Staphylococcus lloydii
KEGG pathway sllo00909
Organism: Staphylococcus lloydii (Prokaryotes > Bacteria > Bacilli > Staphylococcus)
The steps and any description are KEGG's general ones. This genome's genes are matched to them by orthology.
Class: Metabolism > Metabolism of terpenoids and polyketides

Sesquiterpenoids (C15 terpenoids) are a group of terpenoids consisting of three isoprene units. They are derive from farnesyl diphosphate (FPP) and can be cyclized to produce various skeletal structures. Sesquiterpenoid biosynthesis begins with the loss of diphosphate from FPP under the action of sesquiterpene synthesis enzymes, generating an allylic cation that is highly susceptible to intramolecular attacks. Cyclization of the farnesyl cation may take place onto either of the remaining double bonds with the result that 6-, 10-, or 11-membered rings may be formed. Many sesquiterpenoids have been isolated from plants, fungi, marine organisms, and Streptomyces species. This map shows a few examples of acyclic and cyclic sesquiterpenoids.

Reactions:
* trans,trans-Farnesyl diphosphate => Presqualene diphosphate. 2 trans,trans-Farnesyl diphosphate <=> Diphosphate + Presqualene diphosphate (R00702, EC 2.5.1.21). Catalysed by farnesyl-diphosphate farnesyltransferase: ISP08_12280.
* Presqualene diphosphate => Squalene. Presqualene diphosphate + NADPH + H+ <=> Diphosphate + Squalene + NADP+ (R02872, EC 2.5.1.21). Catalysed by farnesyl-diphosphate farnesyltransferase: ISP08_12280.
